Pathway: Fatty acid biosynthesis - Lepeophtheirus salmonis (salmon louse)
KEGG pathway lsm00061
Organism: Lepeophtheirus salmonis (salmon louse) (Eukaryotes > Animals > other Arthropods > Crustaceans)
Projected from a reference pathway through KEGG orthologs, so not all of it need apply to this organism.
Class: Metabolism > Lipid metabolism

## Fatty acid biosynthesis, initiation (module M00082, partly present)
1. Acetyl-CoA <=> Malonyl-CoA. ATP + Acetyl-CoA + HCO3- <=> ADP + Orthophosphate + Malonyl-CoA (R00742, EC 6.4.1.2). Catalysed by acetyl-CoA carboxylase / biotin carboxylase 1: ACC (121124022).
2. Malonyl-CoA => Malonyl-[acyl-carrier protein]. Malonyl-CoA + Acyl-carrier protein <=> CoA + Malonyl-[acyl-carrier protein] (R01626, EC 2.3.1.39). Catalysed by [acyl-carrier-protein] S-malonyltransferase: beg (121132039).
3. From the substrate of step 1: Acetyl-CoA => Acetyl-[acyl-carrier protein]. Reaction R01624. No gene is listed for this step.
4. Acetyl-[acyl-carrier protein] + Malonyl-[acyl-carrier protein] => Acetoacetyl-[acp]. Acetyl-[acyl-carrier protein] + Malonyl-[acyl-carrier protein] <=> Acetoacetyl-[acp] + CO2 + Acyl-carrier protein (R04355, EC 2.3.1.179). Catalysed by 3-oxoacyl-[acyl-carrier-protein] synthase II: 121120956.

## Further reactions
* But-2-enoyl-[acyl-carrier protein] <=> Butyryl-[acp]. Butyryl-[acp] + NADP+ <=> But-2-enoyl-[acyl-carrier protein] + NADPH + H+ (R04430, EC 1.3.1.-). Catalysed by mitochondrial enoyl-[acyl-carrier protein] reductase / trans-2-enoyl-CoA reductase: 121123858.
* Butyryl-[acp] + Malonyl-[acyl-carrier protein] => 3-Oxohexanoyl-[acp]. Butyryl-[acp] + Malonyl-[acyl-carrier protein] <=> 3-Oxohexanoyl-[acp] + CO2 + Acyl-carrier protein (R04952, EC 2.3.1.179). Catalysed by 3-oxoacyl-[acyl-carrier-protein] synthase II: 121120956.
* trans-Hex-2-enoyl-[acp] <=> Hexanoyl-[acp]. Hexanoyl-[acp] + NADP+ <=> trans-Hex-2-enoyl-[acp] + NADPH + H+ (R04956, EC 1.3.1.-). Catalysed by mitochondrial enoyl-[acyl-carrier protein] reductase / trans-2-enoyl-CoA reductase: 121123858.
* Hexanoyl-[acp] + Malonyl-[acyl-carrier protein] => 3-Oxooctanoyl-[acp]. Hexanoyl-[acp] + Malonyl-[acyl-carrier protein] <=> 3-Oxooctanoyl-[acp] + CO2 + Acyl-carrier protein (R04957, EC 2.3.1.179). Catalysed by 3-oxoacyl-[acyl-carrier-protein] synthase II: 121120956.
* trans-Oct-2-enoyl-[acp] <=> Octanoyl-[acp]. Octanoyl-[acp] + NADP+ <=> trans-Oct-2-enoyl-[acp] + NADPH + H+ (R04959, EC 1.3.1.-). Catalysed by mitochondrial enoyl-[acyl-carrier protein] reductase / trans-2-enoyl-CoA reductase: 121123858.
* Octanoyl-[acp] + Malonyl-[acyl-carrier protein] => 3-Oxodecanoyl-[acp]. Octanoyl-[acp] + Malonyl-[acyl-carrier protein] <=> 3-Oxodecanoyl-[acp] + CO2 + Acyl-carrier protein (R04960, EC 2.3.1.179). Catalysed by 3-oxoacyl-[acyl-carrier-protein] synthase II: 121120956.
* trans-Dec-2-enoyl-[acp] <=> Decanoyl-[acp]. Decanoyl-[acp] + NADP+ <=> trans-Dec-2-enoyl-[acp] + NADPH + H+ (R04962, EC 1.3.1.-). Catalysed by mitochondrial enoyl-[acyl-carrier protein] reductase / trans-2-enoyl-CoA reductase: 121123858.
* Decanoyl-[acp] + Malonyl-[acyl-carrier protein] => 3-Oxododecanoyl-[acp]. Decanoyl-[acp] + Malonyl-[acyl-carrier protein] <=> 3-Oxododecanoyl-[acp] + CO2 + Acyl-carrier protein (R04963, EC 2.3.1.179). Catalysed by 3-oxoacyl-[acyl-carrier-protein] synthase II: 121120956.
* trans-Dodec-2-enoyl-[acp] <=> Dodecanoyl-[acyl-carrier protein]. Dodecanoyl-[acyl-carrier protein] + NADP+ <=> trans-Dodec-2-enoyl-[acp] + NADPH + H+ (R04725, EC 1.3.1.-). Catalysed by mitochondrial enoyl-[acyl-carrier protein] reductase / trans-2-enoyl-CoA reductase: 121123858.
* Dodecanoyl-[acyl-carrier protein] + Malonyl-[acyl-carrier protein] => 3-Oxotetradecanoyl-[acp]. Dodecanoyl-[acyl-carrier protein] + Malonyl-[acyl-carrier protein] <=> 3-Oxotetradecanoyl-[acp] + CO2 + Acyl-carrier protein (R04726, EC 2.3.1.179). Catalysed by 3-oxoacyl-[acyl-carrier-protein] synthase II: 121120956.
* trans-Tetradec-2-enoyl-[acp] <=> Tetradecanoyl-[acp]. Tetradecanoyl-[acp] + NADP+ <=> trans-Tetradec-2-enoyl-[acp] + NADPH + H+ (R04967, EC 1.3.1.-). Catalysed by mitochondrial enoyl-[acyl-carrier protein] reductase / trans-2-enoyl-CoA reductase: 121123858.
* Tetradecanoyl-[acp] + Malonyl-[acyl-carrier protein] => 3-Oxohexadecanoyl-[acp]. Tetradecanoyl-[acp] + Malonyl-[acyl-carrier protein] <=> 3-Oxohexadecanoyl-[acp] + CO2 + Acyl-carrier protein (R04968, EC 2.3.1.179). Catalysed by 3-oxoacyl-[acyl-carrier-protein] synthase II: 121120956.
* trans-Hexadec-2-enoyl-[acp] <=> Hexadecanoyl-[acp]. Hexadecanoyl-[acp] + NADP+ <=> trans-Hexadec-2-enoyl-[acp] + NADPH + H+ (R04970, EC 1.3.1.-). Catalysed by mitochondrial enoyl-[acyl-carrier protein] reductase / trans-2-enoyl-CoA reductase: 121123858.
* Hexadecanoic acid => Palmitoyl-CoA. ATP + Hexadecanoic acid + CoA <=> AMP + Palmitoyl-CoA + Diphosphate (R01280, EC 6.2.1.3). Catalysed by long-chain-fatty-acid---CoA ligase: 121118073, 121121400, 121121450, 121128943, 121130480, 121130530; long-chain-fatty-acid---CoA ligase: 121113544, bgm (121115039), 121117431, 121117880, 121121431.
* Acyl-[acyl-carrier protein] + Malonyl-[acyl-carrier protein] => 3-Oxoacyl-[acyl-carrier protein]. Acyl-[acyl-carrier protein] + Malonyl-[acyl-carrier protein] <=> 3-Oxoacyl-[acyl-carrier protein] + CO2 + Acyl-carrier protein (R02768, EC 2.3.1.179). Catalysed by 3-oxoacyl-[acyl-carrier-protein] synthase II: 121120956.
* trans-2,3-Dehydroacyl-[acyl-carrier protein] <=> Acyl-[acyl-carrier protein]. Acyl-[acyl-carrier protein] + NADP+ <=> trans-2,3-Dehydroacyl-[acyl-carrier protein] + NADPH + H+ (R01404, EC 1.3.1.-). Catalysed by mitochondrial enoyl-[acyl-carrier protein] reductase / trans-2-enoyl-CoA reductase: 121123858.
* Hexadecanoyl-[acp] + Malonyl-[acyl-carrier protein] => 3-Oxostearoyl-[acp]. Hexadecanoyl-[acp] + Malonyl-[acyl-carrier protein] <=> 3-Oxostearoyl-[acp] + Acyl-carrier protein + CO2 (R07762, EC 2.3.1.179). Catalysed by 3-oxoacyl-[acyl-carrier-protein] synthase II: 121120956.
* Long-chain fatty acid => Long-chain acyl-CoA. ATP + Long-chain fatty acid + CoA <=> AMP + Diphosphate + Long-chain acyl-CoA (R00390, EC 6.2.1.3). Catalysed by long-chain-fatty-acid---CoA ligase: 121118073, 121121400, 121121450, 121128943, 121130480, 121130530; long-chain-fatty-acid---CoA ligase: 121113544, bgm, 121117431, 121117880, 121121431.
* Malonate => Malonyl-CoA. ATP + Malonate + CoA <=> AMP + Diphosphate + Malonyl-CoA (R12300, EC 6.2.1.76, 6.2.1.-). Catalysed by malonyl-CoA/methylmalonyl-CoA synthetase: 121114532, 121117950.

## Other genes on the map
* ND-ACP (121116459): acyl carrier protein, mitochondrial isoform X1 [K03955]
* 121131647: LOW QUALITY PROTEIN: (3R)-3-hydroxyacyl-CoA dehydrogenase-like [K13370; EC 1.1.1.62, 1.1.1.239]
* 121132011: LOW QUALITY PROTEIN: (3R)-3-hydroxyacyl-CoA dehydrogenase [K13370; EC 1.1.1.62, 1.1.1.239]

## Modules complete in this genome
* beta-Oxidation, acyl-CoA synthesis (M00086)
